One subsystem of AGORA2 Candidatus Dorea massiliensis AP6, a genome-scale metabolic model of Candidatus Dorea massiliensis AP6, version 2.01: 3 reactions and 1 gene.

1. Aminobutyraldehyde Dehydrogenase, EC 1.2.1.-, 1.2.1.19, 1.2.1.3
   4-Aminobutanal + Water + Nicotinamide adenine dinucleotide => 4-Aminobutanoate + 2 proton + Nicotinamide adenine dinucleotide - reduced  (cytosol)
   Genes: BN347_RS01960

2. 4-Aminobutyraldehyde:nad[c]+ oxidoreductase, EC 1.2.1.3
   4-Aminobutanal + Water + Nicotinamide adenine dinucleotide phosphate <=> 4-Aminobutanoate + 2 proton + Nicotinamide adenine dinucleotide phosphate - reduced  (cytosol)
   Genes: BN347_RS01960

3. Beta-Aminopropion Aldehyde:NAD+ Oxidoreductase
   beta-Aminopropion aldehyde + Water + Nicotinamide adenine dinucleotide => beta-alanine + 2 proton + Nicotinamide adenine dinucleotide - reduced  (cytosol)
   Genes: BN347_RS01960

Subsystem: Beta-alanine metabolism